Pathway: beta-Alanine metabolism - Aliiglaciecola sp. LCG003
KEGG pathway alii00410
Organism: Aliiglaciecola sp. LCG003 (Prokaryotes > Bacteria > other Gammaproteobacteria > Aliiglaciecola)
Projected from a reference pathway through KEGG orthologs, so not all of it need apply to this organism.
Class: Metabolism > Metabolism of other amino acids

[Reactions]
  Propenoyl-CoA <=> 3-Hydroxypropionyl-CoA. 3-Hydroxypropionyl-CoA <=> Propenoyl-CoA + H2O (R03045, EC 4.2.1.17). Catalysed by 3-hydroxyacyl-CoA dehydrogenase / enoyl-CoA hydratase / 3-hydroxybutyryl-CoA epimerase: fadJ (QR722_06210), QR722_06345; 3-hydroxyacyl-CoA dehydrogenase / enoyl-CoA hydratase / 3-hydroxybutyryl-CoA epimerase / enoyl-CoA isomerase: fadB (QR722_17295).
  3-Oxopropanoate => Acetyl-CoA. 3-Oxopropanoate + CoA + NAD+ <=> Acetyl-CoA + CO2 + NADH + H+ (R00705, EC 1.2.1.18, 1.2.1.27). Catalysed by malonate-semialdehyde dehydrogenase (acetylating) / methylmalonate-semialdehyde dehydrogenase: QR722_08105.
  3-Oxopropanoate => Acetyl-CoA. 3-Oxopropanoate + CoA + NADP+ <=> Acetyl-CoA + CO2 + NADPH + H+ (R00706, EC 1.2.1.18). Catalysed by malonate-semialdehyde dehydrogenase (acetylating) / methylmalonate-semialdehyde dehydrogenase: QR722_08105.
  beta-Alanine <=> 3-Oxopropanoate. beta-Alanine + 2-Oxoglutarate <=> 3-Oxopropanoate + L-Glutamate (R00908, EC 2.6.1.19). Catalysed by 4-aminobutyrate aminotransferase / (S)-3-amino-2-methylpropionate transaminase / 5-aminovalerate transaminase: gabT (QR722_03405).
  beta-Alanine => Pantothenate. ATP + (R)-Pantoate + beta-Alanine <=> AMP + Diphosphate + Pantothenate (R02473, EC 6.3.2.1). Catalysed by pantoate--beta-alanine ligase: panC (QR722_17745).
  3-Aminopropanal => beta-Alanine. 3-Aminopropanal + NAD+ + H2O <=> beta-Alanine + NADH + H+ (R00904, EC 1.2.1.3). Catalysed by aldehyde dehydrogenase (NAD+): QR722_17350.
  4-Aminobutyraldehyde => 4-Aminobutanoate. 4-Aminobutyraldehyde + NAD+ + H2O <=> 4-Aminobutanoate + NADH + H+ (R02549, EC 1.2.1.3). Catalysed by aldehyde dehydrogenase (NAD+): QR722_17350.
